A KEGG organism pathway
Organism: Arachidicoccus ginsenosidivorans (Prokaryotes > Bacteria > Bacteroidota > Arachidicoccus)
Derived from the reference map by orthology, which does not show that the pathway is active here.

Reaction sequence 1:
1. Phosphatidate => CDP-diacylglycerol. CTP + Phosphatidate <=> Diphosphate + CDP-diacylglycerol (R01799, EC 2.7.7.41). Catalysed by phosphatidate cytidylyltransferase: FSB73_09310.
2. CDP-diacylglycerol => Phosphatidylserine. CDP-diacylglycerol + L-Serine <=> CMP + Phosphatidylserine (R01800, EC 2.7.8.8). Catalysed by CDP-diacylglycerol---serine O-phosphatidyltransferase: FSB73_10835.
3. Phosphatidylserine => Phosphatidylethanolamine. Phosphatidylserine <=> Phosphatidylethanolamine + CO2 (R02055, EC 4.1.1.65). Catalysed by phosphatidylserine decarboxylase: FSB73_09305.

Further reactions:
* 1,2-Diacyl-sn-glycerol => Phosphatidate. ATP + 1,2-Diacyl-sn-glycerol <=> ADP + Phosphatidate (R02240, EC 2.7.1.107). Catalysed by diacylglycerol kinase (ATP): FSB73_08875.
* Phosphatidylcholine => Choline phosphate + 1,2-Diacyl-sn-glycerol. Phosphatidylcholine + H2O <=> 1,2-Diacyl-sn-glycerol + Choline phosphate (R01312, EC 3.1.4.3). Catalysed by phospholipase C: FSB73_20260.
* sn-Glycero-3-phosphocholine => sn-Glycerol 3-phosphate + Choline. sn-Glycero-3-phosphocholine + H2O <=> Choline + sn-Glycerol 3-phosphate (R01030, EC 3.1.4.46). Catalysed by glycerophosphoryl diester phosphodiesterase: FSB73_00810.
* sn-Glycerol 3-phosphate <=> Glycerone phosphate. sn-Glycerol 3-phosphate + NAD+ <=> Glycerone phosphate + NADH + H+ (R00842, EC 1.1.1.94). Catalysed by glycerol-3-phosphate dehydrogenase (NAD(P)+): FSB73_14820.
* 1-Acyl-sn-glycerol 3-phosphate => Phosphatidate. Phosphatidate + CoA <=> 1-Acyl-sn-glycerol 3-phosphate + Acyl-CoA (R02241, EC 2.3.1.51). Catalysed by 1-acyl-sn-glycerol-3-phosphate acyltransferase: FSB73_18255, FSB73_01495.
* sn-Glycerol 3-phosphate <=> Glycerone phosphate. sn-Glycerol 3-phosphate + NADP+ <=> Glycerone phosphate + NADPH + H+ (R00844, EC 1.1.1.94). Catalysed by glycerol-3-phosphate dehydrogenase (NAD(P)+): FSB73_14820.
* sn-Glycerol 3-phosphate <=> Glycerone phosphate. sn-Glycerol 3-phosphate + FAD <=> Glycerone phosphate + FADH2 (R00848, EC 1.1.5.3). Catalysed by glycerol-3-phosphate dehydrogenase: FSB73_00835.
* sn-Glycerol 3-phosphate => 1-Acyl-sn-glycerol 3-phosphate. Acyl phosphate + sn-Glycerol 3-phosphate <=> 1-Acyl-sn-glycerol 3-phosphate + Orthophosphate (R12241, EC 2.3.1.275). Catalysed by acyl phosphate:glycerol-3-phosphate acyltransferase: plsY (FSB73_04725).
* Phosphatidylethanolamine => Ethanolamine phosphate + 1,2-Diacyl-sn-glycerol. Phosphatidylethanolamine + H2O <=> 1,2-Diacyl-sn-glycerol + Ethanolamine phosphate (R02052, EC 3.1.4.3). Catalysed by phospholipase C: FSB73_20260.
* sn-Glycero-3-phosphoethanolamine => Ethanolamine + sn-Glycerol 3-phosphate. sn-Glycero-3-phosphoethanolamine + H2O <=> Ethanolamine + sn-Glycerol 3-phosphate (R01470, EC 3.1.4.46). Catalysed by glycerophosphoryl diester phosphodiesterase: FSB73_00810.
* Phosphatidylglycerol => 1,2-Diacyl-sn-glycerol + 1,2-Diacyl-sn-glycerol. Phosphatidylglycerol + H2O <=> 1,2-Diacyl-sn-glycerol + sn-Glycerol 3-phosphate (R02027, EC 3.1.4.3). Catalysed by phospholipase C: FSB73_20260.
* Phosphatidylglycerol => Cardiolipin. 2 Phosphatidylglycerol <=> Cardiolipin + Glycerol (R07390, EC 2.7.8.-). Catalysed by cardiolipin synthase A/B: cls (FSB73_08785).

This pathway is Glycerophospholipid metabolism - Arachidicoccus ginsenosidivorans.
KEGG pathway agi00564
Class: Metabolism > Lipid metabolism

Modules complete in this genome:
* Phosphatidylethanolamine (PE) biosynthesis, PA => PS => PE (M00093)
